Gene expression (Transcription)

Organism: Sus scrofa
Source: Reactome R-SSC-74160; GO: DNA-templated transcription (GO:0006351)

Inferred computationally, by protein orthology, from the curated human pathway; names of forms and residue numbers follow that pathway's proteins.

Contains the pathways:
- Transcription from mitochondrial promoters
- Gene Silencing by RNA
- RNA Polymerase II Transcription
- RNA Polymerase III Transcription
- RNA Polymerase I Transcription
- Epigenetic regulation of gene expression

Genes (sub-pathways included) (905): A0A286ZK45, A0A286ZQJ2, A0A286ZS34, A0A286ZU60, A0A287A520, A0A287ALJ8, A0A287AVR8, A0A287B4F4, A0A287BCA6, A0A4X1TZ73, A0A5G2QFV9, A0A5G2R000, A0A5G2R160, A0A5G2R286, A0A5G2R9I0, A0A5G2RF71, A0A8D1KQS4, A0A8W4F9T2, A0A8W4FAQ8, A0A8W4FCQ5, A0A8W4FDZ8, A0A8W4FGL8, A0A8W4FH67, A0A8W4FIM7, A0A8W4FJ34, A0A8W4FKA7, A0A8W4FLH5, ABL1, ACTL6A, ADRM1, AEBP2, AFF4, AGO1, AGO2, AJUBA, AKAP8L, ARID1A, ARID1B, ARNT, ARNT2, ASH2L, ATAD2, ATF7IP, ATM, ATP1B4, ATR, ATRIP, ATXN3, AURKA, AURKB, AUTS2, BANP, BARD1, BAX, BAZ1B, BDP1, BLM, BMAL1, BMI1, BNIP3L, BOD1L1, BRCA1, BRD1, BRD7, BRF1, BRF2, BRIP1, BRPF1, BRPF3, BTG2, CAVIN1, CBFB, CBX2, CBX3, CBX4, CBX5, CBX6, CBX8, CCNA1, CCNA2, CCNB1, CCNC, CCND1, CCND2, CCND3, CCNE1, CCNE2, CCNH, CCNK, CCNT1, CCNT2, CDC25C, CDC73, CDK1, CDK12, CDK13, CDK2, CDK4, CDK5R1, CDK6, CDK7, CDK8, CDK9, CDKN1A, CDKN1B, CGA, CHD3, CHD4, CHEK1, CHEK2, CITED1, CITED2, CLP1, CNOT1, CNOT10, CNOT11, CNOT2, CNOT3, CNOT4, CNOT6, CNOT6L, CNOT7, CNOT8, CNOT9, COX1, COX2, COX3, COX4I1, COX4I2, COX5A, COX5B, COX6A1, COX6A2, COX6B1, COX6B2, COX6C, COX7A1, COX7A2, COX7A2L, COX7B, COX7C, COX8A, COX8C, COXFA4, CPAP, CPSF2, CPSF3, CPSF4, CPSF6, CPSF7, CRADD, CRCP, CREBBP, CSNK2A1, CSNK2A2, CSTF1, CSTF2, CSTF2T, CSTF3, CTDP1, CTNNB1, CTR9, CTSK, CTSV, CXXC1, CYCS, DAXX, DDIT4, DDX21, DEK, DICER1, DNA2, DNMT1, DNMT3A, DNMT3B, DYRK2, E2F4, E2F5, E2F6, E2F7, E2F8, EAF1, EAF2, EED, EHMT1, EHMT2, ELF1, ELF2, ELL, ELL2, ELL3, ELOA, ELOB, EP300, EPC1, EPOP, ERCC2, ERCC3, ESR1, ESR2, ESRRA, ESRRB, ESRRG, EXO1, EZH1, EZH2, EZHIP, F1RHI4, F1RKN1, F1RQW5, F1RTM6, F1S2L9, FIP1L1, FOXG1, FOXO1, FOXO3, FOXO4, FOXP3, FURIN, G6PD, GADD45A, GATA1, GATA2, GATA3, GATAD2A, GATAD2B, GLS, GLS2, GPI, GPS2, GSR, GTF2A1, GTF2A2, GTF2E1, GTF2E2, GTF2F1, GTF2F2, GTF2H1, GTF2H2C, GTF2H3, GTF2H4, GTF2H5, GTF3C1, GTF3C2, GTF3C3, GTF3C5, GTF3C6, H2AB2, H2AC14, H2AC18, H2AC20, H2AC6, H2AC8, H2AJ, H2AX, H2AZ2, H2BC11, H2BC12, H2BC21, H2BC26, H2BC5, H2BC8, H3-3A, H3C14, H3C4, H4C11, HCFC1, HCFC2, HDAC1, HDAC10, HDAC11, HDAC2, HDAC3, HDAC4, HDAC6, HDAC7, HDAC8, HDAC9, HIGD1C, HIPK1, HIPK2, HNF4A, HNF4G, HUS1, I3LCB9, ICE1, ICE2, IGFBP3, ING2, ING5, INTS1, INTS10, INTS11, INTS12, INTS13, INTS14, INTS2, INTS3, INTS4, INTS5, INTS6, INTS7, INTS8, INTS9, IPO8, ITCH, IWS1, JARID2, JMY, KAT2A, KAT2B, KAT5, KAT6A, KCTD1, KDM5B, KMT2A, KMT2B, KMT2C, KMT5A, KRABD3, L3MBTL1, L3MBTL2, LAMTOR1, LAMTOR2, LAMTOR3, LAMTOR4, LBR, LDB1, LEF1, LEO1, LHB, LMO1, LMO2, LOC100155267, LOC100513362, LOC100513741, LOC100514656, LOC100516355, LOC100517149, LOC100517161, LOC100517751, LOC100519295, LOC100519853, LOC100520720, LOC100521069, LOC100521431, LOC100522842, LOC100621347, LOC100627241, LOC100737756, LOC100737823, LOC100738050, LOC102167213, LOC102167351, LOC106506965, LOC106508100, LOC110259370, LOC110261296, LOC110261312, LOC110261313, LOC110261320, LOC110261321, LOC110262090, LSM10, LSM11, LY6G5B, MAML1, MAML2, MAML3, MAMLD1, MAP2K6, MAPK1, MAPK11, MAPK14, MAPK3, MAPKAP1, MAPKAPK5, MAX, MBD3, MDM2, MECP2, MED1, MED10, MED12, MED13, MED14, MED16, MED17, MED20, MED23, MED24, MED27, MED30, MED31, MED4, MED6, MEN1, MGA, MLLT1, MLLT3, MLST8, MNAT1, MORC2, MRE11, MTA1, MTA2, MTA3, MTERF1, MTF2, MTOR, MYBBP1A, MYC, MYO1C, NABP1, NABP2, NBN, NCBP1, NCBP2, NCOA1, NCOA2, NCOA3, NCOR1, NCOR2, NEK4, NELFA, NELFB, NELFCD, NOC2L, NOTCH4, NPAS4, NPM1, NR0B1, NR0B2, NR1D1, NR1D2, NR1H2, NR1H3, NR1H4, NR1I2, NR1I3, NR2C1, NR2C2, NR2E1, NR2E3, NR2F1, NR2F6, NR3C1, NR3C2, NR4A1, NR4A2, NR4A3, NR5A1, NR5A2, NR6A1, NRBF2, NUAK1, NUDT21, PABPN1, PAF1, PAGR1, PAPOLA, PARP1, PAX5, PAXIP1, PBRM1, PCF11, PCGF2, PCGF5, PCGF6, PCNA, PDPK1, PGR, PHAX, PHC1, PHC2, PHC3, PHF1, PHF19, PHF20, PIDD1, PIN1, PIP4K2A, PIP4K2B, PIP4K2C, PIP4P1, PLK2, PLK3, PML, POLR1A, POLR1B, POLR1C, POLR1E, POLR1F, POLR1G, POLR2A, POLR2B, POLR2C, POLR2D, POLR2E, POLR2F, POLR2G, POLR2H, POLR2I, POLR2J, POLR2K, POLR2L, POLR3A, POLR3B, POLR3C, POLR3D, POLR3E, POLR3F, POLR3G, POLR3GL, POLR3H, POLRMT, POU2F1, POU2F2, POU4F1, POU4F2, PPARA, PPARD, PPARGC1A, PPARGC1B, PPHLN1, PPM1A, PPM1D, PPP1R13B, PPP1R13L, PRDX1, PRDX2, PRDX5, PRELID1, PRELID3A, PRKAA2, PRKAB1, PRKAB2, PRKAG1, PRKAG2, PRKAG3, PRKRA, PRMT1, PRMT5, PRMT6, PRR5, PSIP1, PSMA3, PSMA6, PSMA7, PSMB1, PSMB2, PSMB3, PSMB7, PSMC1, PSMC2, PSMC3, PSMC4, PSMC6, PSMD1, PSMD11, PSMD12, PSMD13, PSMD14, PSMD2, PSMD3, PSMD6, PSMD7, PSMD8, PTPN11, Q197W4, RAD1, RAD17, RAD50, RAD9A, RAD9B, RARA, RB1, RBBP5, RBBP7, RBBP8, RBL1, RBM14, RBPJ, RBX1, RFC2, RFC3, RFC4, RFC5, RFFL, RHEB, RHNO1, RICTOR, RING1, RMI1, RMI2, RNF111, RNF2, RNF34, RNGTT, RNMT, RORA, RORB, RORC, RPA1, RPA2, RPA3, RPAP2, RPRD1A, RPRD1B, RPRD2, RPS27A, RPTOR, RRAGA, RRAGB, RRAGC, RRAGD, RRN3, RRP8, RUNX1, RUNX2, RUNX3, RXRA, RXRB, RXRG, RYBP, SCMH1, SERPINB13, SESN1, SESN2, SESN3, SETD1A, SETD1B, SETD9, SETDB1, SF3B1, SFN, SGK1, SIN3A, SIN3B, SIRT1, SIRT3, SKI, SKIC8, SKIL, SKP1, SKP2, SLBP, SLC38A9, SMAD1, SMAD3, SMAD4, SMAD7, SMARCA4, SMARCA5, SMARCB1, SMARCC1, SMARCC2, SMARCD1, SMARCD2, SMARCD3, SMARCE1, SMURF1, SMURF2, SMYD2, SNAPC1, SNAPC2, SNAPC3, SNAPC4, SNAPC5, SNRPB, SNRPD3, SNRPE, SNRPF, SNRPG, SNW1, SOX9, SP1, SRC, SRRT, SSRP1, SSU72, STEAP3, STK11, STUB1, SUMO1, SUPT16H, SUPT4H1, SUPT5H, SUPT6H, SUV39H1, SUZ12, SYMPK, TAF1, TAF10, TAF11, TAF12, TAF15, TAF1A, TAF1B, TAF1C, TAF1D, TAF2, TAF3, TAF4, TAF4B, TAF5, TAF6, TAF7, TAF7L, TAF8, TAF9, TAF9B, TAL1, TARBP2, TASOR, TASP1, TBL1X, TBL1XR1, TBX5, TCEA1, TCF12, TCF3, TCF7, TCF7L1, TCF7L2, TDG, TEAD1, TEAD2, TEAD3, TEAD4, TFAM, TFAP2A, TFAP2B, TFAP2C, TFAP2D, TFAP2E, TFB2M, TFDP1, TFDP2, TGFB1, TGIF1, TGIF2, THRA, THRB, TIGAR, TMEM219, TNRC6A, TNRC6B, TNRC6C, TOP3A, TOPBP1, TP53, TP53BP2, TP53I3, TP53INP1, TP53RK, TP63, TP73, TPX2, TRIAP1, TRIM28, TRIM33, TSC1, TSC2, TSN, TSNAX, TTC5, TTF1, TXN, UBA52, UBC, UBE2D1, UBE2D3, UBE2I, UBTF, USP7, USP9X, VDR, WDR33, WDR5, WDR82, WRN, WWOX, WWTR1, YAF2, YAP1, YWHAB, YWHAE, YWHAG, YWHAH, ZC3H8, ZFHX3, ZFP1, ZFP14, ZFP28, ZFP30, ZFP37, ZFP69B, ZFPM1, ZKSCAN1, ZKSCAN4, ZKSCAN5, ZKSCAN7, ZKSCAN8, ZNF10, ZNF112, ZNF133, ZNF134, ZNF135, ZNF140, ZNF16, ZNF169, ZNF175, ZNF18, ZNF180, ZNF181, ZNF184, ZNF189, ZNF197, ZNF200, ZNF205, ZNF213, ZNF215, ZNF227, ZNF23, ZNF235, ZNF248, ZNF25, ZNF26, ZNF263, ZNF274, ZNF286A, ZNF3, ZNF300, ZNF304, ZNF311, ZNF317, ZNF333, ZNF33B, ZNF34, ZNF354B, ZNF354C, ZNF383, ZNF385A, ZNF394, ZNF436, ZNF445, ZNF45, ZNF454, ZNF471, ZNF483, ZNF484, ZNF496, ZNF514, ZNF529, ZNF546, ZNF550, ZNF555, ZNF558, ZNF565, ZNF566, ZNF567, ZNF568, ZNF569, ZNF570, ZNF572, ZNF577, ZNF582, ZNF596, ZNF599, ZNF605, ZNF606, ZNF614, ZNF619, ZNF621, ZNF624, ZNF658, ZNF664, ZNF667, ZNF668, ZNF672, ZNF684, ZNF688, ZNF689, ZNF697, ZNF70, ZNF703, ZNF704, ZNF706, ZNF713, ZNF74, ZNF75D, ZNF770, ZNF772, ZNF782, ZNF786, ZNF792, ZNF793, ZNF8, ZNF804B, ZNF839, ZNF84, ZNF883, ZSCAN25, ZSCAN4